# Kifap3
Organism: Mus musculus (translated from human by orthology)
Evidence: text mining, prediction, high-throughput screens or automatic expansion of pathway diagrams; not curated as such by hand
Identifier: P70188
Protein name: Kinesin-associated protein 3

Text-mined or predicted regulation:
1. Mark2 acts on Kifap3 [Sparser; PMID 31461655]
2. E2f4 (Transcription factor E2F4) regulates transcription of Kifap3 [HTRIdb, PAZAR, DoRothEA confidence D; PMID 17531812]
3. Transcription factors without a cited paper, each regulates transcription of Kifap3: Ctcf [ARACNe-GTEx, PAZAR, DoRothEA confidence D]; E2f1, Ets1, Fos, Foxa1, Foxp1, Stat1, Tfap2c [PAZAR, DoRothEA confidence D]; Ebf1, Nrf1 [ENCODE-proximal]; Gata2, Spi1 [JASPAR, PAZAR, DoRothEA confidence C]; Gata3 [HOCOMOCO, PAZAR, DoRothEA confidence C]; Tcf7 [ReMap, DoRothEA confidence D]
4. Phosphorylation at Ser60 by Mark2 [Sparser; PMID 31461655]